CTP biosynthesis via de novo pathway in Massilia psychrophila

Class: Pyrimidine metabolism. Proteins placed by automatic annotation (unreviewed entries).

Sub-pathway: UDP from UMP (UMPK route)
Step 1 of 1: UMP kinase (EC 2.7.4.22). Genes: pyrH (CR103_11870, A0A2G8T0Q9)
  UMP + ATP = UDP + ADP [RHEA:24400]
